# Trim14
Organism: Rattus norvegicus (translated from human by orthology)
Modification: phosphorylation
Evidence: text mining, prediction, high-throughput screens or automatic expansion of pathway diagrams; not curated as such by hand; the effect may be indirect

Proteins and sites reported downstream:
- Stat3: Ser727 [REACH; PMID 32404352]